Valine, leucine and isoleucine degradation - Kangiella profundi
KEGG pathway kpd00280
Organism: Kangiella profundi (Prokaryotes > Bacteria > other Gammaproteobacteria > Kangiella)
Derived from the reference map by orthology, which does not show that the pathway is active here.
Class: Metabolism > Amino acid metabolism

Leucine degradation, leucine => acetoacetate + acetyl-CoA (module M00036, partly present):
Step 1: L-Leucine <=> 4-Methyl-2-oxopentanoate. Reaction R01090. No gene is listed for this step.
Step 2: 4-Methyl-2-oxopentanoate + Enzyme N6-(lipoyl)lysine => [Dihydrolipoyllysine-residue (2-methylpropanoyl)transferase] S-(3-methylbutanoyl)dihydrolipoyllysine. 4-Methyl-2-oxopentanoate + Thiamin diphosphate <=> 3-Methyl-1-hydroxybutyl-ThPP + CO2 (R07601, EC 1.2.4.4). Catalysed by 2-oxoisovalerate dehydrogenase E1 component subunit alpha: pdhA (CW740_06995); 2-oxoisovalerate dehydrogenase E1 component subunit beta: CW740_07000; 2-oxoisovalerate dehydrogenase E1 component: CW740_08260. Then: 3-Methyl-1-hydroxybutyl-ThPP + Enzyme N6-(lipoyl)lysine <=> [Dihydrolipoyllysine-residue (2-methylpropanoyl)transferase] S-(3-methylbutanoyl)dihydrolipoyllysine + Thiamin diphosphate (R07602, EC 1.2.4.4). Catalysed by 2-oxoisovalerate dehydrogenase E1 component subunit alpha: pdhA; 2-oxoisovalerate dehydrogenase E1 component subunit beta: CW740_07000; 2-oxoisovalerate dehydrogenase E1 component: CW740_08260.
Step 3: [Dihydrolipoyllysine-residue (2-methylpropanoyl)transferase] S-(3-methylbutanoyl)dihydrolipoyllysine => 3-Methylbutanoyl-CoA + Enzyme N6-(dihydrolipoyl)lysine. 3-Methylbutanoyl-CoA + Enzyme N6-(dihydrolipoyl)lysine <=> CoA + [Dihydrolipoyllysine-residue (2-methylpropanoyl)transferase] S-(3-methylbutanoyl)dihydrolipoyllysine (R04097, EC 2.3.1.168). Catalysed by 2-oxoisovalerate dehydrogenase E2 component (dihydrolipoyl transacylase): CW740_07005.
Step 4: Enzyme N6-(dihydrolipoyl)lysine => Enzyme N6-(lipoyl)lysine. Enzyme N6-(dihydrolipoyl)lysine + NAD+ <=> Enzyme N6-(lipoyl)lysine + NADH + H+ (R07618, EC 1.8.1.4). Catalysed by dihydrolipoyl dehydrogenase: lpdA (CW740_03260).
Step 5: From the product of step 3: 3-Methylbutanoyl-CoA => 3-Methylcrotonyl-CoA. 3-Methylbutanoyl-CoA + FAD <=> 3-Methylcrotonyl-CoA + FADH2 (R04095, EC 1.3.8.4). Catalysed by isovaleryl-CoA dehydrogenase: CW740_05050.
Step 6: 3-Methylcrotonyl-CoA => 3-Methylglutaconyl-CoA. ATP + 3-Methylcrotonyl-CoA + HCO3- <=> ADP + Orthophosphate + 3-Methylglutaconyl-CoA (R04138, EC 6.4.1.4). Catalysed by 3-methylcrotonyl-CoA carboxylase alpha subunit: CW740_05025; 3-methylcrotonyl-CoA carboxylase beta subunit: CW740_05035.
Step 7: 3-Methylglutaconyl-CoA <=> (S)-3-Hydroxy-3-methylglutaryl-CoA. (S)-3-Hydroxy-3-methylglutaryl-CoA <=> 3-Methylglutaconyl-CoA + H2O (R02085, EC 4.2.1.18). Catalysed by methylglutaconyl-CoA hydratase: CW740_05030.
Step 8: (S)-3-Hydroxy-3-methylglutaryl-CoA => Acetoacetate. (S)-3-Hydroxy-3-methylglutaryl-CoA <=> Acetyl-CoA + Acetoacetate (R01360, EC 4.1.3.4). Catalysed by hydroxymethylglutaryl-CoA lyase: CW740_05020.

Further reactions:
  L-Leucine <=> 4-Methyl-2-oxopentanoate. L-Leucine + H2O + NAD+ <=> 4-Methyl-2-oxopentanoate + Ammonia + NADH + H+ (R01088, EC 1.4.1.9). Catalysed by leucine dehydrogenase: CW740_05425.
  3-Methyl-2-oxobutanoic acid + Thiamin diphosphate => 2-Methyl-1-hydroxypropyl-ThPP. 3-Methyl-2-oxobutanoic acid + Thiamin diphosphate <=> 2-Methyl-1-hydroxypropyl-ThPP + CO2 (R07599, EC 1.2.4.4). Catalysed by 2-oxoisovalerate dehydrogenase E1 component subunit alpha: pdhA; 2-oxoisovalerate dehydrogenase E1 component subunit beta: CW740_07000; 2-oxoisovalerate dehydrogenase E1 component: CW740_08260.
  2-Methyl-1-hydroxypropyl-ThPP + Enzyme N6-(lipoyl)lysine <=> [Dihydrolipoyllysine-residue (2-methylpropanoyl)transferase] S-(2-methylpropanoyl)dihydrolipoyllysine + Thiamin diphosphate (R07600, EC 1.2.4.4). Catalysed by 2-oxoisovalerate dehydrogenase E1 component subunit alpha: pdhA; 2-oxoisovalerate dehydrogenase E1 component subunit beta: CW740_07000; 2-oxoisovalerate dehydrogenase E1 component: CW740_08260.
  (S)-3-Methyl-2-oxopentanoic acid + Thiamin diphosphate => 2-Methyl-1-hydroxybutyl-ThPP. (S)-3-Methyl-2-oxopentanoic acid + Thiamin diphosphate <=> 2-Methyl-1-hydroxybutyl-ThPP + CO2 (R07603, EC 1.2.4.4). Catalysed by 2-oxoisovalerate dehydrogenase E1 component subunit alpha: pdhA; 2-oxoisovalerate dehydrogenase E1 component subunit beta: CW740_07000; 2-oxoisovalerate dehydrogenase E1 component: CW740_08260.
  Enzyme N6-(lipoyl)lysine + 2-Methyl-1-hydroxybutyl-ThPP => [Dihydrolipoyllysine-residue (2-methylpropanoyl)transferase] S-(2-methylbutanoyl)dihydrolipoyllysine + Thiamin diphosphate. 2-Methyl-1-hydroxybutyl-ThPP + Enzyme N6-(lipoyl)lysine <=> [Dihydrolipoyllysine-residue (2-methylpropanoyl)transferase] S-(2-methylbutanoyl)dihydrolipoyllysine + Thiamin diphosphate (R07604, EC 1.2.4.4). Catalysed by 2-oxoisovalerate dehydrogenase E1 component subunit alpha: pdhA; 2-oxoisovalerate dehydrogenase E1 component subunit beta: CW740_07000; 2-oxoisovalerate dehydrogenase E1 component: CW740_08260.
  [Dihydrolipoyllysine-residue (2-methylpropanoyl)transferase] S-(2-methylbutanoyl)dihydrolipoyllysine => (S)-2-Methylbutanoyl-CoA + Enzyme N6-(dihydrolipoyl)lysine. (S)-2-Methylbutanoyl-CoA + Enzyme N6-(dihydrolipoyl)lysine <=> CoA + [Dihydrolipoyllysine-residue (2-methylpropanoyl)transferase] S-(2-methylbutanoyl)dihydrolipoyllysine (R03174, EC 2.3.1.168). Catalysed by 2-oxoisovalerate dehydrogenase E2 component (dihydrolipoyl transacylase): CW740_07005.
  (S)-2-Methylbutanoyl-CoA => 2-Methylbut-2-enoyl-CoA. (S)-2-Methylbutanoyl-CoA + Acceptor <=> 2-Methylbut-2-enoyl-CoA + Reduced acceptor (R03172, EC 1.3.8.1). Catalysed by butyryl-CoA dehydrogenase: CW740_05040.
  2-Methylbut-2-enoyl-CoA => (2S,3S)-3-Hydroxy-2-methylbutanoyl-CoA. (2S,3S)-3-Hydroxy-2-methylbutanoyl-CoA <=> 2-Methylbut-2-enoyl-CoA + H2O (R04204, EC 4.2.1.17). Catalysed by 3-hydroxyacyl-CoA dehydrogenase / enoyl-CoA hydratase / 3-hydroxybutyryl-CoA epimerase: CW740_09280; 3-hydroxyacyl-CoA dehydrogenase / enoyl-CoA hydratase / 3-hydroxybutyryl-CoA epimerase / enoyl-CoA isomerase: CW740_00070.
  (2S,3S)-3-Hydroxy-2-methylbutanoyl-CoA <=> 2-Methylacetoacetyl-CoA. (2S,3S)-3-Hydroxy-2-methylbutanoyl-CoA + NAD+ <=> 2-Methylacetoacetyl-CoA + NADH + H+ (R04203, EC 1.1.1.35). Catalysed by 3-hydroxyacyl-CoA dehydrogenase / enoyl-CoA hydratase / 3-hydroxybutyryl-CoA epimerase: CW740_09280; 3-hydroxyacyl-CoA dehydrogenase / enoyl-CoA hydratase / 3-hydroxybutyryl-CoA epimerase / enoyl-CoA isomerase: CW740_00070.
  2-Methylacetoacetyl-CoA => Propanoyl-CoA + Acetyl-CoA. Propanoyl-CoA + Acetyl-CoA <=> CoA + 2-Methylacetoacetyl-CoA (R00927, EC 2.3.1.16). Catalysed by acetyl-CoA acyltransferase: CW740_00075, CW740_09285.
  Acetyl-CoA <=> Acetoacetyl-CoA. 2 Acetyl-CoA <=> CoA + Acetoacetyl-CoA (R00238, EC 2.3.1.16, 2.3.1.9). Catalysed by acetyl-CoA C-acetyltransferase: CW740_05045; acetyl-CoA acyltransferase: CW740_00075, CW740_09285.
  [Dihydrolipoyllysine-residue (2-methylpropanoyl)transferase] S-(2-methylpropanoyl)dihydrolipoyllysine => 2-Methylpropanoyl-CoA + Enzyme N6-(dihydrolipoyl)lysine. 2-Methylpropanoyl-CoA + Enzyme N6-(dihydrolipoyl)lysine <=> CoA + [Dihydrolipoyllysine-residue (2-methylpropanoyl)transferase] S-(2-methylpropanoyl)dihydrolipoyllysine (R02662, EC 2.3.1.168). Catalysed by 2-oxoisovalerate dehydrogenase E2 component (dihydrolipoyl transacylase): CW740_07005.
  2-Methylpropanoyl-CoA => 2-Methylprop-2-enoyl-CoA. 2-Methylpropanoyl-CoA + Acceptor <=> 2-Methylprop-2-enoyl-CoA + Reduced acceptor (R02661, EC 1.3.8.1). Catalysed by butyryl-CoA dehydrogenase: CW740_05040.
  2-Methylprop-2-enoyl-CoA => (S)-3-Hydroxyisobutyryl-CoA. 2-Methylprop-2-enoyl-CoA + H2O <=> (S)-3-Hydroxyisobutyryl-CoA (R04224, EC 4.2.1.17). Catalysed by 3-hydroxyacyl-CoA dehydrogenase / enoyl-CoA hydratase / 3-hydroxybutyryl-CoA epimerase: CW740_09280; 3-hydroxyacyl-CoA dehydrogenase / enoyl-CoA hydratase / 3-hydroxybutyryl-CoA epimerase / enoyl-CoA isomerase: CW740_00070.
  3-Methylcrotonyl-CoA <=> 3-Hydroxyisovaleryl-CoA. 3-Hydroxyisovaleryl-CoA <=> 3-Methylcrotonyl-CoA + H2O (R04137, EC 4.2.1.17). Catalysed by 3-hydroxyacyl-CoA dehydrogenase / enoyl-CoA hydratase / 3-hydroxybutyryl-CoA epimerase: CW740_09280; 3-hydroxyacyl-CoA dehydrogenase / enoyl-CoA hydratase / 3-hydroxybutyryl-CoA epimerase / enoyl-CoA isomerase: CW740_00070.
  Acetoacetate <=> Acetoacetyl-CoA. Succinyl-CoA + Acetoacetate <=> Succinate + Acetoacetyl-CoA (R00410, EC 2.8.3.5). Catalysed by 3-oxoacid CoA-transferase subunit A: CW740_05015; 3-oxoacid CoA-transferase subunit B: CW740_05010.
  L-Valine <=> 3-Methyl-2-oxobutanoic acid. L-Valine + H2O + NAD+ <=> 3-Methyl-2-oxobutanoic acid + Ammonia + NADH + H+ (R01434, EC 1.4.1.9). Catalysed by leucine dehydrogenase: CW740_05425.
